Organism: Zoysia japonica ssp. nagirizaki
Source: MapMan bin assignment (PLAZA 5.0)

Genes assigned to this bin (9):
Zjn_sc00016.1.g06330.1.sm.mkhc, Zjn_sc00017.1.g03590.1.am.mk, Zjn_sc00028.1.g01520.1.sm.mkhc, Zjn_sc00031.1.g02000.1.sm.mkhc, Zjn_sc00031.1.g03330.1.am.mk, Zjn_sc00037.1.g00440.1.am.mkhc, Zjn_sc00097.1.g00910.1.am.mkhc, Zjn_sc00144.1.g00620.1.am.mkhc, Zjn_sc00502.1.g00010.1.am.mk

MapMan bin: Solute transport > primary active transport > V-type ATPase complex > membrane V0 subcomplex > subunit c
Identifier: 24.1.1.1.2
Parent bin: Solute transport > primary active transport > V-type ATPase complex > membrane V0 subcomplex
